Organism: Blautia argi. Proteins placed by automatic annotation (unreviewed entries).

Sub-pathway: spermidine from putrescine
Step 1 of 1: spermidine synthase (EC 2.5.1.16). Genes: speE (DQQ01_10835, A0A2Z4UCB8)
  S-adenosyl 3-(methylsulfanyl)propylamine + putrescine = S-methyl-5'-thioadenosine + spermidine + H(+) [RHEA:12721]

Pathway: spermidine biosynthesis (amine and polyamine biosynthesis) in Blautia argi.
